AGORA2 Moraxella catarrhalis BC1: Vitamin B12 metabolism
Organism: Moraxella catarrhalis BC1
11 reactions and 5 genes.
Reactions are grouped by the subsystem they have in other AGORA2 strains.

1. Cobinamide adenyltransferase, EC 2.5.1.17
   ATP + Cobinamide + H+ <-> Adenosyl cobinamide + triphosphate(5-)  (cytoplasm)
   Genes: E9Q_RS03625

2. Adenosyl cobinamide kinase, EC 2.7.1.156
   Adenosyl cobinamide + ATP -> Adenosyl cobinamide phosphate + ADP + H+  (cytoplasm)

3. Adenosyl cobinamide phosphate guanyltransferase, EC 2.7.1.156
   Adenosyl cobinamide phosphate + GTP + H+ -> Adenosine-GDP-cobinamide + Diphosphate  (cytoplasm)

4. Adenosylcobalamin 5-phosphate synthase, EC 3.1.3.73
   Adenosine-GDP-cobinamide + N1-(alpha-D-ribosyl)-5,6-dimethylbenzimidazole -> Adenosylcobalamin + GMP + H+  (cytoplasm)

5. Oxygen Independent coproporphyrinogen-III oxidase, EC 1.3.99.22
   2 S-Adenosyl-L-methionine + Coproporphyrinogen III -> 2 CO2 + 2 5-Deoxyadenosine + 2 L-methionine + Protoporphyrinogen IX  (cytoplasm)
   Genes: E9Q_RS06700

6. cob(I)yrinic acid a,c-diamide adenosyltransferase, EC 2.5.1.17
   ATP + Cob(I)yrinate a,c diamide + H+ -> Adenosyl cobyrinate diamide + triphosphate(5-)  (cytoplasm)
   Genes: 857576.3.787_31.peg

7. alpha-ribazole 5-phosphate phosphatase, EC 3.1.3.-
   N1-(5-Phospho-alpha-D-ribosyl)-5,6-dimethylbenzimidazole + H2O -> phosphate + N1-(alpha-D-ribosyl)-5,6-dimethylbenzimidazole  (cytoplasm)

8. S adenosyl L methionine uroporphyrinogen III C methyltransferase
   S-Adenosyl-L-methionine + Uroporphyrinogen III <-> S-Adenosyl-L-homocysteine + H+ + Precorrin 1  (cytoplasm)
   Genes: E9Q_RS07355

9. S adenosyl L methionine precorrin 1 C methyltransferase
   S-Adenosyl-L-methionine + Precorrin 1 <-> S-Adenosyl-L-homocysteine + dihydrosirohydrochlorin  (cytoplasm)
   Genes: E9Q_RS07355

10. sirohydrochlorin dehydrogenase (NAD), EC 1.3.1.76, 2.1.1.107
   dihydrosirohydrochlorin + NAD+ -> H+ + NADH + sirohydrochlorin  (cytoplasm)
   Genes: 857576.3.1608_1_2.peg or 857576.3.1608_1_2.peg

11. sirohydrochlorin ferrochelatase, EC 2.1.1.107, 1.3.1.76, 4.99.1.4
   Fe2+ + sirohydrochlorin -> 3 H+ + Siroheme  (cytoplasm)
   Genes: E9Q_RS07355

Genes: E9Q_RS03625, E9Q_RS06700, 857576.3.787_31.peg, E9Q_RS07355, 857576.3.1608_1_2.peg